# C5-Branched dibasic acid metabolism - Massilia varians
KEGG pathway mvar00660
Organism: Massilia varians (Prokaryotes > Bacteria > Betaproteobacteria > Massilia)
Genes are placed on KEGG's reference pathway by orthology. The organism may not use every step.
Class: Metabolism > Carbohydrate metabolism

Isoleucine biosynthesis, pyruvate => 2-oxobutanoate (module M00535, partly present):
1) Pyruvate => (R)-2-Methylmalate. Reaction R07399. No gene is listed for this step.
2) (R)-2-Methylmalate <=> 2-Methylmaleate. (R)-2-Methylmalate <=> 2-Methylmaleate + H2O (R03896, EC 4.2.1.35). Catalysed by 3-isopropylmalate/(R)-2-methylmalate dehydratase large subunit: leuC (MasN3_38720); 3-isopropylmalate/(R)-2-methylmalate dehydratase small subunit: leuD (MasN3_38700).
3) 2-Methylmaleate <=> D-erythro-3-Methylmalate. 2-Methylmaleate + H2O <=> D-erythro-3-Methylmalate (R03898, EC 4.2.1.35). Catalysed by 3-isopropylmalate/(R)-2-methylmalate dehydratase large subunit: leuC; 3-isopropylmalate/(R)-2-methylmalate dehydratase small subunit: leuD.
4) D-erythro-3-Methylmalate <=> 2-Oxobutanoate. 2-Oxobutanoate + CO2 + NADH + H+ <=> D-erythro-3-Methylmalate + NAD+ (R00994, EC 1.1.1.85). Catalysed by 3-isopropylmalate dehydrogenase: leuB (MasN3_38690).

Further reactions:
  Pyruvate => (S)-2-Acetolactate. (S)-2-Acetolactate + CO2 <=> 2 Pyruvate (R00226, EC 2.2.1.6). Catalysed by acetolactate synthase I/II/III large subunit: MasN3_12240, ilvI (MasN3_36190); acetolactate synthase I/III small subunit: ilvH (MasN3_36180).
  Itaconate <=> Itaconyl-CoA. ATP + Itaconate + CoA <=> ADP + Orthophosphate + Itaconyl-CoA (R02404, EC 6.2.1.5). Catalysed by succinyl-CoA synthetase alpha subunit: sucD (MasN3_47110); succinyl-CoA synthetase beta subunit: sucC (MasN3_47120).
